A KEGG organism pathway
Organism: Aulosira laxa (Prokaryotes > Bacteria > Cyanobacteriota > Aulosira)
Projected from a reference pathway through KEGG orthologs, so not all of it need apply to this organism.

## Genes
  NIES50_01440: glycosyl hydrolase 38 protein [K01191; EC 3.2.1.24]
  NIES50_23140: hypothetical protein [K17108; EC 3.2.1.45]

The pathway described above: Other glycan degradation - Aulosira laxa
KEGG pathway alax00511
Class: Metabolism > Glycan biosynthesis and metabolism
